Protein translocation > mitochondrion > inner mitochondrion membrane TIM22 insertion system > component Tim22
Beta vulgaris, MapMan bin assignment (PLAZA 5.0)

Identifier: 23.2.4.1
Parent bin: Protein translocation > mitochondrion > inner mitochondrion membrane TIM22 insertion system

Genes assigned to this bin (1):
- EL10Ac7g15900
